# Multi-process regulation > UPR (Unfolded Protein Response) signalling > S1P/S2P-bZIP17/28 pathway > transcription factor protease (S1P)

Organism: Sorghum bicolor
Source: MapMan bin assignment (PLAZA 5.0)

Genes assigned to this bin (1):
- LOC8070876 (subtilisin-like protease SBT6.1)

Identifier: 27.11.2.1
Parent bin: Multi-process regulation > UPR (Unfolded Protein Response) signalling > S1P/S2P-bZIP17/28 pathway
